Organism: Crassostrea virginica. Proteins placed by automatic annotation (unreviewed entries).

Sub-pathway: S-methyl-5-thio-alpha-D-ribose 1-phosphate from S-methyl-5'-thioadenosine (phosphorylase route)
Step 1 of 1: S-methyl-5'-thioadenosine phosphorylase (EC 2.4.2.28). Genes: LOC111120902 (A0A8B8CT76)
  S-methyl-5'-thioadenosine + phosphate = 5-(methylsulfanyl)-alpha-D-ribose 1-phosphate + adenine [RHEA:11852]

Sub-pathway: L-methionine from S-methyl-5-thio-alpha-D-ribose 1-phosphate
Step 1 of 6: S-methyl-5-thioribose-1-phosphate isomerase (EC 5.3.1.23). Genes: LOC111118323 (A0A8B8CFW9)
  5-(methylsulfanyl)-alpha-D-ribose 1-phosphate = 5-(methylsulfanyl)-D-ribulose 1-phosphate [RHEA:19989]
Step 2 of 6: methylthioribulose 1-phosphate dehydratase (EC 4.2.1.109). Genes: LOC111100699 (A0A8B8ADD1)
  5-(methylsulfanyl)-D-ribulose 1-phosphate = 5-methylsulfanyl-2,3-dioxopentyl phosphate + H2O [RHEA:15549]
Step 3 of 6: acireductone synthase (EC 3.1.3.77). Genes: LOC111131439 (A0A8B8E4P3)
  5-methylsulfanyl-2,3-dioxopentyl phosphate + H2O = 1,2-dihydroxy-5-(methylsulfanyl)pent-1-en-3-one + phosphate [RHEA:21700]
Step 5 of 6: acireductone dioxygenase (Fe(2+)-requiring) (EC 1.13.11.54); acireductone dioxygenase (Ni(2+)-requiring) (EC 1.13.11.53). Genes: LOC111110831 (A0A8B8BIH9)
  1,2-dihydroxy-5-(methylsulfanyl)pent-1-en-3-one + O2 = 4-methylsulfanyl-2-oxobutanoate + formate + 2 H(+) [RHEA:24504]
  1,2-dihydroxy-5-(methylsulfanyl)pent-1-en-3-one + O2 = 3-(methylsulfanyl)propanoate + CO + formate + 2 H(+) [RHEA:14161]

Pathway: L-methionine biosynthesis via salvage pathway (amino-acid biosynthesis) in Crassostrea virginica.
